Organism: Luteimonas gilva. Proteins placed by automatic annotation (unreviewed entries).

Sub-pathway: agmatine from L-arginine
Step 1 of 1: arginine decarboxylase (EC 4.1.1.19). Genes: speA (FCE95_09330, A0A4U5JQX3)
  L-arginine + H(+) = agmatine + CO2 [RHEA:17641]

Pathway: agmatine biosynthesis (amine and polyamine biosynthesis) in Luteimonas gilva.
